7,8-dihydroneopterin triphosphate biosynthesis in Comamonas piscis

Class: Cofactor biosynthesis. Proteins placed by automatic annotation (unreviewed entries).

Sub-pathway: 7,8-dihydroneopterin triphosphate from GTP
Step 1 of 1: GTP cyclohydrolase I (EC 3.5.4.16). Genes: HS961_21000 (A0A7G5EM98)
  GTP + H2O = 7,8-dihydroneopterin 3'-triphosphate + formate + H(+) [RHEA:17473]
